XMP biosynthesis via salvage pathway in Citreimonas salinaria

Class: Purine metabolism. Proteins placed by automatic annotation (unreviewed entries).

Sub-pathway: XMP from xanthine
Step 1 of 1: xanthine phosphoribosyltransferase (EC 2.4.2.22); hypoxanthine phosphoribosyltransferase (EC 2.4.2.8). Genes: gpt (SAMN05444340_103240, A0A1H3H623)
  XMP + diphosphate = xanthine + 5-phospho-alpha-D-ribose 1-diphosphate [RHEA:10800]
  GMP + diphosphate = guanine + 5-phospho-alpha-D-ribose 1-diphosphate [RHEA:25424]
  IMP + diphosphate = hypoxanthine + 5-phospho-alpha-D-ribose 1-diphosphate [RHEA:17973]
